Organism: Cyanidioschyzon merolae

Inferred computationally, by protein orthology, from the curated rice pathway; names of forms and residue numbers follow that pathway's proteins.

Steps:

(1) ribose-phosphate diphosphokinase
Reaction: ATP + R5P -> AMP + PRPP
Compartment: cytosol
Enzyme or catalyst: Homologues of phosphoribosyl transferase (LOC_OS06G41360.1), ribose phosphate diphosphokinase activity (EC 2.7.6.1)
Where:
  R5P = D-ribofuranose 5-phosphate(2-)
  PRPP = 5-O-phosphonato-alpha-D-ribofuranosyl diphosphate(5-)
  Homologues of phosphoribosyl transferase (LOC_OS06G41360.1) = any of CYME_CMM249C, CYME_CMT292C

Genes (2): CYME_CMM249C, CYME_CMT292C

Pathway: PRPP biosynthesis I
Plant Reactome R-CME-1119278

Parent pathway: Nucleotide metabolism